UMP biosynthesis via de novo pathway in Zavarzinia aquatilis

Class: Pyrimidine metabolism. Proteins placed by automatic annotation (unreviewed entries).

Sub-pathway: (S)-dihydroorotate from bicarbonate
Step 1 of 3: carbamoyl-phosphate synthase (glutamine-hydrolyzing) (EC 6.3.5.5); glutaminase (EC 3.5.1.2). Genes: carA (DKG74_01585, A0A317EGF8)
  hydrogencarbonate + L-glutamine + 2 ATP + H2O = carbamoyl phosphate + L-glutamate + 2 ADP + phosphate + 2 H(+) [RHEA:18633]
  L-glutamine + H2O = L-glutamate + NH4(+) [RHEA:15889]
Step 1 of 3: carbamoyl-phosphate synthase (glutamine-hydrolyzing) (EC 6.3.5.5); carbamoyl-phosphate synthase (ammonia) (EC 6.3.4.16). Genes: carB (DKG74_01580, A0A317EG11)
  hydrogencarbonate + L-glutamine + 2 ATP + H2O = carbamoyl phosphate + L-glutamate + 2 ADP + phosphate + 2 H(+) [RHEA:18633]
  hydrogencarbonate + NH4(+) + 2 ATP = carbamoyl phosphate + 2 ADP + phosphate + 2 H(+) [RHEA:18029]
Step 2 of 3: aspartate carbamoyltransferase (EC 2.1.3.2). Genes: pyrB (DKG74_08170, A0A317EF51)
  carbamoyl phosphate + L-aspartate = N-carbamoyl-L-aspartate + phosphate + H(+) [RHEA:20013]

Sub-pathway: orotate from (S)-dihydroorotate (quinone route)
Step 1 of 1: dihydroorotate dehydrogenase (quinone) (EC 1.3.5.2). Genes: DKG74_15305 (A0A317E146)
  (S)-dihydroorotate + a quinone = orotate + a quinol [RHEA:30187]

Sub-pathway: UMP from orotate
Step 1 of 2: orotate phosphoribosyltransferase (EC 2.4.2.10). Genes: pyrE (DKG74_13315, A0A317E2Z1)
  orotidine 5'-phosphate + diphosphate = orotate + 5-phospho-alpha-D-ribose 1-diphosphate [RHEA:10380]
Step 2 of 2: orotidine-5'-phosphate decarboxylase (EC 4.1.1.23). Genes: pyrF (DKG74_12515, A0A317E841)
  orotidine 5'-phosphate + H(+) = UMP + CO2 [RHEA:11596]
